acyl-CoA hydrolysis

Organism: Synechococcus sp. PCC 11901
Source: CyanoCyc_PCC11901 (gene list; steps from MetaCyc) (computationally predicted pathway/genome database)

Identifier: PWY-5148
Synonyms: acyl-CoA thioesterase pathway
Pathway class: Fatty Acid and Lipid Biosynthesis
Expected taxonomic range: Eukaryota; Bacteria; Archaea
References: PMID 19846769, 19759341, 18702504, 14660652

Summary (from the reference record of this pathway):
Fatty acids are often found in the cell in the activated form of an acyl-coA (see long-chain fatty acid activation). Acyl-CoAs are used in the biosynthesis of many cellular products and components. In plants they are involved in the biosynthesis of membrane lipids, seed storage lipids, wax, cutins and suberin.

Acyl-CoA thioesterase hydrolyzes fatty acyl-CoAs to free fatty acids. In eukaryotes, the enzyme activity has been detected in the cytosol, ER, mitochondrion and peroxisome. In prokaryotes, the enzymes activity is localized in the periplasm and cytosol. In prokaryotes acyl-CoA thiesterases are involved in catabolism, supporting growth on fatty acids or conjugated fatty acid as the sole source of carbon [PMID 18702504]. The physiological roles of acyl-CoA thioesterase in eukaryotic organisms remain unclear. Works in animal and yeast shed some preliminary clue about the involvement of the enzyme in fatty acid oxidation. ACH2 is the first cloned plant acyl-CoA thioesterase [PMID 14660652]. The gene is highly expressed in mature tissues rather than in germinating seedlings where fatty acid beta-oxidation predominantly occurs. It indicates the role of ACH2 is not linked to fatty acid oxidation.

Steps:
1. a 2,3,4-saturated fatty acyl CoA + H2O => a 2,3,4-saturated fatty acid + coenzyme A + H+ (EC 3.1.2.20; THIOESTER-RXN; location: periplasm (sensu Gram-negative Bacteria), cytosol)

Genes (2): FEK30_RS10605, FEK30_RS15310
